A KEGG organism pathway
Organism: Oratosquilla oratoria (Japanese mantis shrimp) (Eukaryotes > Animals > other Arthropods > Crustaceans)
Projected from a reference pathway through KEGG orthologs, so not all of it need apply to this organism.
Only part of this genome's gene assignments is listed here.

[Reaction sequence 1 (genes listed for only part of it)]
1. Dolichyl phosphate => N-Acetyl-D-glucosaminyldiphosphodolichol. Reaction R05969.
2. N-Acetyl-D-glucosaminyldiphosphodolichol => N,N'-Chitobiosyldiphosphodolichol. UDP-N-acetyl-D-glucosamine + N-Acetyl-D-glucosaminyldiphosphodolichol <=> UDP + N,N'-Chitobiosyldiphosphodolichol (R05970, EC 2.4.1.141). Catalysed by beta-1,4-N-acetylglucosaminyltransferase: Alg13 (143028753); beta-1,4-N-acetylglucosaminyltransferase: Alg14 (143037909).
3. N,N'-Chitobiosyldiphosphodolichol => (GlcNAc)2 (Man)1 (PP-Dol)1. GDP-D-mannose + N,N'-Chitobiosyldiphosphodolichol <=> GDP + G00003 (R05972, EC 2.4.1.142). Catalysed by beta-1,4-mannosyltransferase: Alg1 (143039435).
4. (GlcNAc)2 (Man)1 (PP-Dol)1 => (GlcNAc)2 (Man)2 (PP-Dol)1. GDP-D-mannose + G00003 <=> GDP + G00004 (R05973, EC 2.4.1.132). Catalysed by alpha-1,3/alpha-1,6-mannosyltransferase: Alg2 (143019697).
5. (GlcNAc)2 (Man)2 (PP-Dol)1 => (GlcNAc)2 (Man)3 (PP-Dol)1. GDP-D-mannose + G00004 <=> GDP + G00005 (R06238, EC 2.4.1.257). Catalysed by alpha-1,3/alpha-1,6-mannosyltransferase: Alg2.
6. (GlcNAc)2 (Man)3 (PP-Dol)1 => (GlcNAc)2 (Man)4 (PP-Dol)1. G00005 + GDP-D-mannose <=> G10526 + GDP (R06127, EC 2.4.1.131). Catalysed by alpha-1,2-mannosyltransferase: Alg11 (143031520).
7. (GlcNAc)2 (Man)4 (PP-Dol)1 => (GlcNAc)2 (Man)5 (PP-Dol)1. G10526 + GDP-D-mannose <=> G00006 + GDP (R06128, EC 2.4.1.131). Catalysed by alpha-1,2-mannosyltransferase: Alg11.
8. (GlcNAc)2 (Man)5 (PP-Dol)1 => (GlcNAc)2 (Man)6 (PP-Dol)1. Reaction R06258.
9. (GlcNAc)2 (Man)6 (PP-Dol)1 => (GlcNAc)2 (Man)7 (PP-Dol)1. Dolichyl phosphate D-mannose + G10595 <=> Dolichyl phosphate + G10596 (R06259, EC 2.4.1.259). Catalysed by alpha-1,2-mannosyltransferase: 143021050.
10. (GlcNAc)2 (Man)7 (PP-Dol)1 => (GlcNAc)2 (Man)8 (PP-Dol)1. Dolichyl phosphate D-mannose + G10596 <=> Dolichyl phosphate + G10597 (R06260, EC 2.4.1.260). Catalysed by alpha-1,6-mannosyltransferase: Alg12 (143031685).
11. (GlcNAc)2 (Man)8 (PP-Dol)1 => (GlcNAc)2 (Man)9 (PP-Dol)1. Dolichyl phosphate D-mannose + G10597 <=> Dolichyl phosphate + G00007 (R06261, EC 2.4.1.261). Catalysed by alpha-1,2-mannosyltransferase: 143021050.
12. From the substrate of step 1: Dolichyl phosphate => Dolichyl beta-D-glucosyl phosphate. Reaction R01005.
13. Dolichyl beta-D-glucosyl phosphate + (GlcNAc)2 (Man)9 (PP-Dol)1 => (Glc)1 (GlcNAc)2 (Man)9 (PP-Dol)1. Dolichyl D-glucosyl phosphate + G00007 <=> Dolichyl phosphate + G10598 (R06262, EC 2.4.1.267). Catalysed by alpha-1,3-glucosyltransferase: 143041413.
14. (Glc)1 (GlcNAc)2 (Man)9 (PP-Dol)1 => (Glc)2 (GlcNAc)2 (Man)9 (PP-Dol)1. Dolichyl D-glucosyl phosphate + G10598 <=> Dolichyl phosphate + G10599 (R06263, EC 2.4.1.265). Catalysed by alpha-1,3-glucosyltransferase: xit (143024705).
15. (Glc)2 (GlcNAc)2 (Man)9 (PP-Dol)1 => (Glc)3 (GlcNAc)2 (Man)9 (PP-Dol)1. Dolichyl D-glucosyl phosphate + G10599 <=> Dolichyl phosphate + G00008 (R06264, EC 2.4.1.256). Catalysed by alpha-1,2-glucosyltransferase: Alg10 (143041006).

[Reaction sequence 2 (genes listed for only part of it)]
1. (Glc)3 (GlcNAc)2 (Man)9 (Asn)1 => (Glc)2 (GlcNAc)2 (Man)9 (Asn)1. H2O + G00009 <=> beta-D-Glucose + G00171 (R05979, EC 3.2.1.106). Catalysed by mannosyl-oligosaccharide glucosidase: GCS1 (143028336).
2. (Glc)2 (GlcNAc)2 (Man)9 (Asn)1 => (Glc)1 (GlcNAc)2 (Man)9 (Asn)1. H2O + G00171 <=> D-Glucose + G00010 (R05980, EC 3.2.1.207). Catalysed by mannosyl-oligosaccharide alpha-1,3-glucosidase: GCS2alpha (143039578).
3. (Glc)1 (GlcNAc)2 (Man)9 (Asn)1 => (GlcNAc)2 (Man)9 (Asn)1. H2O + G00010 <=> D-Glucose + G00011 (R05981, EC 3.2.1.207). Catalysed by mannosyl-oligosaccharide alpha-1,3-glucosidase: GCS2alpha.
4. (GlcNAc)2 (Man)9 (Asn)1 => (GlcNAc)2 (Man)8 (Asn)1. H2O + G00011 <=> D-Mannose + G10694 (R06722, EC 3.2.1.209). Catalysed by endoplasmic reticulum Man9GlcNAc2 1,2-alpha-mannosidase: 143035148.
5. (GlcNAc)2 (Man)8 (Asn)1 => (GlcNAc)2 (Man)5 (Asn)1. Reaction R12479.

[Further reactions]
(GlcNAc)3 (Man)5 (Asn)1 => (GlcNAc)3 (Man)3 (Asn)1. G00013 + 2 H2O <=> G00014 + 2 alpha-D-Mannose (R05984, EC 3.2.1.114). Catalysed by alpha-mannosidase II: 143028241.
(GlcNAc)4 (Man)3 (Asn)1 => (GlcNAc)5 (Man)3 (Asn)1. UDP-N-acetyl-D-glucosamine + G00015 <=> UDP + G00020 (R05987, EC 2.4.1.145). Catalysed by alpha-1,3-mannosylglycoprotein beta-1,4-N-acetylglucosaminyltransferase A/B: Mgat4a (143021519).
(GlcNAc)6 (Man)3 (Asn)1 => (GlcNAc)7 (Man)3 (Asn)1. UDP-N-acetyl-D-glucosamine + G00021 <=> UDP + G00022 (R05992, EC 2.4.1.201). Catalysed by alpha-1,3-mannosylglycoprotein beta-1,4-N-acetylglucosaminyltransferase C: 143033047.
(Glc)3 (GlcNAc)2 (Man)9 (PP-Dol)1 + Protein asparagine => Dolichyl diphosphate + (Glc)3 (GlcNAc)2 (Man)9 (Asn)1. Protein asparagine + G00008 <=> Dolichyl diphosphate + G00009 (R05976, EC 2.4.99.18). Catalysed by dolichyl-diphosphooligosaccharide---protein glycosyltransferase: Stt3A (143039080), Stt3B (143040740); dolichyl-diphosphooligosaccharide---protein glycosyltransferase subunit 1 (ribophorin I): 143024712; dolichyl-diphosphooligosaccharide---protein glycosyltransferase subunit DAD1/OST2: Dad1 (143029635); dolichyl-diphosphooligosaccharide---protein glycosyltransferase subunit DDOST/WBP1: Ost48 (143029911); oligosaccharyltransferase complex subunit OSTC: 143020326; transmembrane protein 258: kud (143018241); dolichyl-diphosphooligosaccharide--protein glycosyltransferase subunit KCP2: 143025417.
Dolichol => Dolichyl phosphate. CTP + Dolichol <=> CDP + Dolichyl phosphate (R01018, EC 2.7.1.108). Catalysed by dolichol kinase: Dolk (143039881).
GDP-mannose + Dolichyl phosphate => Dolichyl phosphate D-mannose. GDP-mannose + Dolichyl phosphate <=> GDP + Dolichyl phosphate D-mannose (R01009, EC 2.4.1.83). Catalysed by dolichol-phosphate mannosyltransferase subunit 3: Dpm3 (143018126).
(GlcNAc)2 (Man)5 (Asn)1 => (GlcNAc)3 (Man)5 (Asn)1. UDP-N-acetyl-D-glucosamine + G00012 <=> UDP + G00013 (R05983, EC 2.4.1.101). Catalysed by alpha-1,3-mannosyl-glycoprotein beta-1,2-N-acetylglucosaminyltransferase: Mgat1 (143020905).
Polyprenol => ditrans,polycis-Polyprenal. Polyprenol + NAD+ <=> ditrans,polycis-Polyprenal + NADH + H+ (R13402, EC 1.1.1.441). Catalysed by polyprenol dehydrogenase [NAD(P)H]: 143023794.
Dolichal => Dolichol. Dolichol + NADP+ <=> Dolichal + NADPH + H+ (R13403, EC 1.1.1.441). Catalysed by polyprenol dehydrogenase [NAD(P)H]: 143023794.

[Other genes on the map]
SiaT (143026353): beta-galactoside alpha-2,6-sialyltransferase (sialyltransferase 2) [K00779; EC 2.4.3.1]

Name of this pathway: N-Glycan biosynthesis - Oratosquilla oratoria (Japanese mantis shrimp)
KEGG pathway oot00510
Class: Metabolism > Glycan biosynthesis and metabolism
